L-histidine biosynthesis in Crocosphaera subtropica ATCC 51142

Class: Amino-acid biosynthesis. Proteins placed by automatic annotation (unreviewed entries).

Sub-pathway: L-histidine from 5-phospho-alpha-D-ribose 1-diphosphate
Step 3 of 9: phosphoribosyl-AMP cyclohydrolase (EC 3.5.4.19); phosphoribosyl-ATP diphosphatase (EC 3.6.1.31). Genes: hisI (cce_0030, B1WYF2), hisI (cce_4845, B1X231)
  1-(5-phospho-beta-D-ribosyl)-5'-AMP + H2O = 1-(5-phospho-beta-D-ribosyl)-5-[(5-phospho-beta-D-ribosylamino)methylideneamino]imidazole-4-carboxamide [RHEA:20049]
  1-(5-phospho-beta-D-ribosyl)-ATP + H2O = 1-(5-phospho-beta-D-ribosyl)-5'-AMP + diphosphate + H(+) [RHEA:22828]
Step 5 of 9: imidazole glycerol-phosphate synthase (EC 4.3.2.10). Genes: hisF (cce_0282, B1X0Z2)
  5-[(5-phospho-1-deoxy-D-ribulos-1-ylimino)methylamino]-1-(5-phospho-beta-D-ribosyl)imidazole-4-carboxamide + L-glutamine = D-erythro-1-(imidazol-4-yl)glycerol 3-phosphate + 5-amino-1-(5-phospho-beta-D-ribosyl)imidazole-4-carboxamide + L-glutamate + H(+) [RHEA:24793]
Step 5 of 9: imidazole glycerol-phosphate synthase (EC 4.3.2.10); glutaminase (EC 3.5.1.2). Genes: hisH (cce_0309, B1X119)
  5-[(5-phospho-1-deoxy-D-ribulos-1-ylimino)methylamino]-1-(5-phospho-beta-D-ribosyl)imidazole-4-carboxamide + L-glutamine = D-erythro-1-(imidazol-4-yl)glycerol 3-phosphate + 5-amino-1-(5-phospho-beta-D-ribosyl)imidazole-4-carboxamide + L-glutamate + H(+) [RHEA:24793]
  L-glutamine + H2O = L-glutamate + NH4(+) [RHEA:15889]
Step 6 of 9: imidazoleglycerol-phosphate dehydratase (EC 4.2.1.19). Genes: hisB (cce_3290, B1WY54)
  D-erythro-1-(imidazol-4-yl)glycerol 3-phosphate = 3-(imidazol-4-yl)-2-oxopropyl phosphate + H2O [RHEA:11040]
